fatty acid elongation -- saturated

Organism: Zea mays
Source: MaizeCyc Gramene table (computationally predicted pathway/genome database)

Steps:
1. a 2,3,4-saturated fatty acyl-[acp] + a malonyl-[acp] + H+ => a 3-oxoacyl-[acyl-carrier protein] + CO2 + a soluble [acyl-carrier protein] (EC 2.3.1.179, 2.3.1.41; 3-OXOACYL-ACP-SYNTH-RXN)
   enzyme: Beta-ketoacyl-acyl-carrier-protein synthase I, encoded by GBWI-53063, GBWI-60471, GBWI-53009, GBWI-68674, GBWI-64097, GBWI-71246, GBWI-62694, GBWI-82704, GBWI-51346, GBWI-53696, GBWI-66618, GBWI-51856, GBWI-64129, GBWI-81222, GBWI-53860, GBWI-82967, GBWI-53007, GBWI-67070, GBWI-77155
2. a 3-oxoacyl-[acyl-carrier protein] + NADPH + H+ => a (3R)-3-hydroxyacyl-[acyl-carrier protein] + NADP+ (EC 1.1.1.100; 3-OXOACYL-ACP-REDUCT-RXN)
   enzyme: Protein-synthesizing GTPase, encoded by GBWI-79145, GBWI-49877
   enzyme: Alcohol dehydrogenase, encoded by GBWI-52588, GBWI-52492, GBWI-67151
3. a (3R)-3-hydroxyacyl-[acyl-carrier protein] => a trans-2-enoyl-[acyl-carrier protein] + H2O (EC 4.2.1.59; 3-HYDROXYDECANOYL-ACP-DEHYDR-RXN)
   no enzyme is linked to this step in the database
4. a trans-2-enoyl-[acyl-carrier protein] + NADH + H+ => a 2,3,4-saturated fatty acyl-[acp] + NAD+ (EC 1.3.1.9; ENOYL-ACP-REDUCT-NADH-RXN)
   enzyme: Enoyl-[acyl-carrier-protein] reductase (NADPH, B-specific), encoded by GBWI-84748, GBWI-69920, GBWI-58755
5. NADPH + a trans-2-enoyl-[acyl-carrier protein] + H+ => a 2,3,4-saturated fatty acyl-[acp] + NADP+ (EC 1.3.1.10, 1.3.1.104, 1.3.1.39; ENOYL-ACP-REDUCT-NADPH-RXN)
   enzyme: Enoyl-[acyl-carrier-protein] reductase (NADPH, B-specific), encoded by GBWI-84748, GBWI-69920, GBWI-58755
   follows step 3

Genes (27): GBWI-53063, GBWI-60471, GBWI-53009, GBWI-68674, GBWI-64097, GBWI-71246, GBWI-62694, GBWI-82704, GBWI-51346, GBWI-53696, GBWI-66618, GBWI-51856, GBWI-64129, GBWI-81222, GBWI-53860, GBWI-82967, GBWI-53007, GBWI-67070, GBWI-77155, GBWI-79145, GBWI-52588, GBWI-52492, GBWI-49877, GBWI-67151, GBWI-84748, GBWI-69920, GBWI-58755

Identifier: FASYN-ELONG-PWY
Pathway class: Fatty Acid Biosynthesis
Linked pathways: an acetoacetyl-[acp] -> fatty acid biosynthesis initiation I
Evidence in the reference record: experimental

Summary (from the reference record of this pathway):
The existence of this pathway in Arabidopsis is supported by literature evidence. The computational assignments of enzymes and genes to the pathway remain to be validated. Condensing enzymes, KAS I and KAS II are responsible for the elongation steps from C4 to C16, and from C16 to C18, respectively.
